Heme O biosynthesis in Dietzia lutea

Class: Porphyrin-containing compound metabolism. Proteins placed by automatic annotation (unreviewed entries).

Sub-pathway: heme O from protoheme
Step 1 of 1: heme o synthase (EC 2.5.1.141). Genes: ctaB (A6035_08070, A0A2S1R760)
  heme b + (2E,6E)-farnesyl diphosphate + H2O = Fe(II)-heme o + diphosphate [RHEA:28070]
